MapMan bin: Clade-specific metabolism > Brassicaceae > glucosinolate degradation > nitrilase
Species: Eragrostis curvula
Database: MapMan bin assignment (PLAZA 5.0)
Identifier: 30.1.2.5
Parent bin: Clade-specific metabolism > Brassicaceae > glucosinolate degradation

Genes assigned to this bin (2):
- EJB05_20632
- EJB05_38643
